# D-Amino acid metabolism - Bacillus xiamenensis
KEGG pathway bxi00470
Organism: Bacillus xiamenensis (Prokaryotes > Bacteria > Bacilli > Bacillus)
Genes are placed on KEGG's reference pathway by orthology. The organism may not use every step.
Class: Metabolism > Metabolism of other amino acids

[Reactions]
  D-Ornithine <=> 5-Amino-2-oxopentanoic acid. D-Ornithine + 2-Oxo acid <=> 5-Amino-2-oxopentanoic acid + D-Amino acid (R02459, EC 2.6.1.21). Catalysed by D-alanine transaminase: BK049_03365.
  D-Arginine <=> 5-Guanidino-2-oxopentanoate. D-Arginine + 2-Oxo acid <=> 5-Guanidino-2-oxopentanoate + D-Amino acid (R02924, EC 2.6.1.21). Catalysed by D-alanine transaminase: BK049_03365.
  L-Alanine <=> D-Alanine (R00401, EC 5.1.1.1). Catalysed by alanine racemase: BK049_02260, BK049_05665.
  D-Alanine <=> Pyruvate. D-Alanine + 2-Oxoglutarate <=> Pyruvate + D-Glutamate (R01148, EC 2.6.1.21). Catalysed by D-alanine transaminase: BK049_03365.
  D-Alanine => D-Alanyl-D-alanine. ATP + 2 D-Alanine <=> ADP + Orthophosphate + D-Alanyl-D-alanine (R01150, EC 6.3.2.4). Catalysed by D-alanine-D-alanine ligase: BK049_05715.
  D-Alanine <=> Pyruvate. D-Amino acid + Pyruvate <=> 2-Oxo acid + D-Alanine (R01344, EC 2.6.1.21). Catalysed by D-alanine transaminase: BK049_03365.
  D-Alanine => O-D-Alanyl-poly(ribitol phosphate). ATP + D-Alanine + Poly(ribitol phosphate) <=> AMP + Diphosphate + O-D-Alanyl-poly(ribitol phosphate) (R02718, EC 6.1.1.13). Catalysed by D-alanine--poly(phosphoribitol) ligase subunit 1: BK049_14595; D-alanine--poly(phosphoribitol) ligase subunit 2: BK049_14605.
  D-Glutamine => D-Glutamate. D-Glutamine + H2O <=> D-Glutamate + Ammonia (R01579, EC 3.5.1.2). Catalysed by glutaminase: BK049_01200, BK049_06745; phosphoribosylformylglycinamidine synthase subunit PurQ / glutaminase: BK049_04785.
  D-Glutamate => UDP-N-acetylmuramoyl-L-alanyl-D-glutamate. ATP + UDP-N-acetylmuramoyl-L-alanine + D-Glutamate <=> ADP + Orthophosphate + UDP-N-acetylmuramoyl-L-alanyl-D-glutamate (R02783, EC 6.3.2.9). Catalysed by UDP-N-acetylmuramoylalanine--D-glutamate ligase: murD (BK049_01005).
  N-Acetyl-D-glutamate <=> N-Acetyl-L-glutamate (R13097, EC 5.1.1.25). Catalysed by L-Ala-D/L-Glu epimerase / N-acetyl-D-glutamate racemase: BK049_02050.
  L-Glutamate <=> D-Glutamate (R00260, EC 5.1.1.3). Catalysed by glutamate racemase: BK049_14535.
  D-Phenylalanine <=> Phenylpyruvate. D-Phenylalanine + 2-Oxoglutarate <=> Phenylpyruvate + D-Glutamate (R01582, EC 2.6.1.21). Catalysed by D-alanine transaminase: BK049_03365.
  LL-2,6-Diaminoheptanedioate <=> meso-2,6-Diaminoheptanedioate (R02735, EC 5.1.1.7). Catalysed by diaminopimelate epimerase: BK049_12585.
  meso-2,6-Diaminoheptanedioate => L-Lysine. meso-2,6-Diaminoheptanedioate <=> L-Lysine + CO2 (R00451, EC 4.1.1.20). Catalysed by diaminopimelate decarboxylase: BK049_16610.
  D-Lysine => 6-Amino-2-oxohexanoate. D-Lysine + 2-Oxo acid <=> 6-Amino-2-oxohexanoate + D-Amino acid (R02851, EC 2.6.1.21). Catalysed by D-alanine transaminase: BK049_03365.
